Carbohydrate-active enzymes of one genome, by CAZy family (locus or protein name [GenBank protein]).
Glycoside Hydrolases (GH) in 25 proteins; GlycosylTransferases (GT) in 31 proteins; Carbohydrate Esterases (CE) in 3 proteins; Auxiliary Activitys (AA) in 1 proteins; Carbohydrate-Binding Modules (CBM) in 11 proteins

GH2
  FT669_06965 (EbgA) [QNF16865.1]
GH13
  FT669_17415 [QNF19195.1]
  FT669_11635 [QNF17576.1]
GH19+CBM5
  FT669_17590 [QNF18430.1]
GH20
  FT669_20225 [QNF18798.1]
  FT669_12090 [QNF17640.1]
GH23
  FT669_01535 [QNF16089.1]
  FT669_13400 [QNF19146.1]
  FT669_04035 [QNF19031.1]
  FT669_20090 [QNF18782.1]
  FT669_09245 (MltC) [QNF17221.1]
  FT669_14935 (MltF) [QNF18063.1]
GH23+CBM50+CBM50+CBM50
  FT669_13550 [QNF17857.1]
GH38
  FT669_15705 (MngB) [QNF18168.1]
GH73
  FT669_19875 (FlgJ) [QNF19228.1]
GH84
  FT669_20440 [QNF18829.1]
GH102
  FT669_17455 (MltA) [QNF18411.1]
GH103
  FT669_11135 (MltB) [QNF17501.1]
  FT669_20175 (MltB) [QNF18790.1]
GHnc
  FT669_10255 [QNF17375.1]
  FT669_02815 [QNF16276.1]
GT1
  FT669_02340 [QNF16208.1]
GT2
  FT669_07570 (ArnC) [QNF16960.1]
  FT669_00165 [QNF15881.1]
  FT669_10555 [QNF17417.1]
  FT669_06775 [QNF16840.1]
GT4
  FT669_15395 [QNF18126.1]
  FT669_15320 [QNF18119.1]
  FT669_05705 [QNF16685.1]
  FT669_20675 [QNF18862.1]
  FT669_15305 [QNF18117.1]
  FT669_20695 (fragment) [QNF18866.1]
  FT669_15400 [QNF18127.1]
GT4+CE4
  FT669_05715 [QNF16687.1]
GT9
  FT669_06780 (WaaF) [QNF16841.1]
  FT669_05690 [QNF16684.1]
  FT669_06770 [QNF16839.1]
  FT669_05905 [QNF16712.1]
GT19
  FT669_00465 [QNF15921.1]
GT25
  FT669_05700 [QNF19054.1]
GT28
  FT669_03980 (MurG) [QNF16437.1]
GT30
  FT669_06785 [QNF16842.1]
GT51
  FT669_09795 (MrcB) [QNF17305.1]
  FT669_11520 [QNF17556.1]
  FT669_17640 (MtgA) [QNF18437.1]
GT83
  FT669_07555 (ArnT) [QNF16959.1]
GT104
  FT669_11345 (EarP) [QNF17527.1]
GT119
  FT669_11140 (RodA) [QNF17502.1]
GT121
  FT669_05710 [QNF16686.1]
GTnc
  FT669_00175 [QNF15882.1]
  FT669_19385 (PseG) [QNF18685.1]
  FT669_15375 [QNF18124.1]
CE9
  FT669_20240 (NagA) [QNF18801.1]
CE11
  FT669_03955 (LpxC) [QNF16433.1]
AA10+CBM73
  FT669_03275 (GbpA) [QNF16348.1]
CBM13
  FT669_05950 [QNF19062.1]
CBM41+CBM48+GH13
  FT669_03200 (PulA) [QNF16335.1]
CBM48+GH13
  FT669_09640 (GlgX) [QNF17282.1]
  FT669_09645 (GlgB) [QNF17283.1]
CBM73+GH18+CBM5
  FT669_10945 [QNF19114.1]
CBMnc
  FT669_05955 [QNF19063.1]

Together, these records describe Aeromonas jandaei 3299.